Organism: Oryza brachyantha
Source: PlantRegMap
Method: promoter scan with the factor's binding motif, no further support

Genes with the motif in their promoter (209):
OB12G21920, OB04G10520, OB06G23870, OB04G31890, OB01G34790, OB10G21320, OB02G15480, OB03G21420, OB07G21610, OB01G53180, OB12G26850, OB02G14300, OB09G21180, OB02G43790, OB09G12730, OB06G28520, EPlOBRG00000001864, OB02G13270, OB09G24140, OB03G27060, OB02G25090, OB06G33820, OB01G52730, OB0147G10020, OB01G30200,
OB02G34810, OB07G31860, OB06G30230, OB01G19840, OB01G24200, OB12G19360, OB02G35940, OB06G10200, OB12G16070, OB09G25980, EPlOBRG00000002009, OB02G32380, OB09G10190, OB02G24250, OB08G29280, OB01G12650, OB09G13930, OB03G46170, OB04G22080, OB03G11390, OB05G31940, OB05G21890, OB01G50790, OB04G22390, OB04G34030,
OB06G25240, OB08G10110, OB06G30460, OB07G20300, EPlOBRG00000002019, EPlOBRG00000001499, OB11G10590, OB12G19600, OB01G30020, OB07G22810, EPlOBRG00000001255, OB03G32460, OB06G32190, OB09G21660, OB07G30440, OB11G27670, OB07G23690, OB01G10010, OB04G23220, OB12G21160, OB08G21700, OB08G29870, OB07G18230, EPlOBRG00000000598, OB06G32380,
OB04G37820, OB06G22920, OB01G50940, OB02G45080, OB03G13080, OB11G28240, OB08G15250, OB06G35380, OB01G31780, OB10G26120, OB06G20080, OB08G15470, OB01G25540, OB12G26770, OB04G25930, OB01G12640, OB01G51590, OB08G19930, OB11G20130, OB01G32710, OB08G23530, OB02G42580, OB07G24530, OB06G11290, OB01G26400,
OB07G18000, OB02G17660, OB01G49740, OB08G24900, OB03G33760, OB07G19100, OB04G27580, OB12G23150, OB07G25820, OB09G21690, OB02G21100, OB11G21140, OB0054G10050, OB06G23160, OB06G15410, OB03G25470, OB01G22080, OB12G17600, EPlOBRG00000000862, OB09G18960, OB01G16980, OB03G35600, OB03G32150, OB02G44620, OB09G15830,
OB04G36570, OB11G11600, OB03G46030, OB03G18690, OB01G27530, OB01G46450, OB11G25420, OB07G31870, OB11G18590, OB0071G10070, OB10G24090, OB08G27510, OB08G21580, OB06G29670, OB02G36790, OB08G18070, OB04G18850, OB0048G10070, OB04G19410, OB04G22280, OB10G10420, OB10G24960, OB01G48210, OB05G14740, OB06G23530,
OB02G32810, OB01G27990, OB03G29880, OB05G19070, OB01G17660, OB07G23450, OB10G14820, OB06G22960, OB08G23860, OB06G22690, OB08G28820, OB07G17540, OB02G37180, OB11G14850, OB10G26630, OB10G25180, OB04G13380, OB06G32610, OB03G25770, OB03G18100, OB0047G10110, OB04G27530, OB08G18100, OB08G15270, OB09G18530,
OB03G25360, OB05G29000, OB04G11340, OB02G38160, OB01G10900, OB02G21300, OB07G15090, OB01G49610, OB03G31290, OB06G14490, OB04G20630, OB02G10380, OB03G25980, OB05G34270, OB03G23840, OB02G32500, OB10G11720, OB02G43510, OB11G13440, OB11G27510, OB04G31110, EPlOBRG00000001438, OB07G31620, OB05G26130, OB05G10520,
OB06G31860, OB07G14930, EPlOBRG00000000755, OB03G12410, EPlOBRG00000000528, OB05G35760, OB03G27900, OB05G21290, OB06G28470

Regulon: OB03G46010 targets
